Organism: Pseudomonas borbori. Proteins placed by automatic annotation (unreviewed entries).

Member: tRNA (guanine(46)-N(7))-methyltransferase (EC 2.1.1.33). Genes: trmB (SAMN05216190_1048, A0A1I5LZM1)
  guanosine(46) in tRNA + S-adenosyl-L-methionine = N(7)-methylguanosine(46) in tRNA + S-adenosyl-L-homocysteine [RHEA:42708]

Pathway: N(7)-methylguanine-tRNA biosynthesis (trna modification) in Pseudomonas borbori.
